EMBL GEMs Oscillatoria acuminata PCC 6304: Cell Envelope Biosynthesis
Organism: Oscillatoria acuminata PCC 6304
97 reactions and 40 genes.
The model file names no subsystems; reactions are grouped by the subsystem or pathway that their identifiers have in BiGG, VMH, KEGG or MetaCyc, so a group may be only a fragment of its pathway.

1. 3-oxoacyl-[acyl-carrier-protein] reductase (n-C4:0) (3OAR40), EC 1.1.1.100
   Acetoacetyl-ACP + H+ + NADPH ⇌ (3R)-3-Hydroxyacyl-[acyl-carrier protein] + NADP+  (cytosol)
   Genes: WP_015148322.1 or WP_015151231.1 or WP_015152026.1

2. 3-hydroxyacyl-[acyl-carrier-protein] dehydratase (n-C4:0) (3HAD40), EC 4.2.1.58
   (3R)-3-Hydroxyacyl-[acyl-carrier protein] → But-2-enoyl-[acyl-carrier protein] + H2O  (cytosol)
   Genes: WP_015152035.1

3. Enoyl-[acyl-carrier-protein] reductase (NADPH) (n-C4:0) (EAR40y), EC 2.3.1.86
   But-2-enoyl-[acyl-carrier protein] + H+ + NADPH → Butyryl-ACP (n-C4:0ACP) + NADP+  (cytosol)
   Genes: WP_015150863.1

4. 3-oxoacyl-[acyl-carrier-protein] synthase (n-C6:0) (3OAS60), EC 2.3.1.86
   Butyryl-ACP (n-C4:0ACP) + H+ + Malonyl-[acyl-carrier protein] → 3-Oxohexanoyl-[acyl-carrier protein] + Acyl carrier protein + CO2  (cytosol)
   Genes: WP_015151482.1 or WP_044195382.1 or WP_071884380.1

5. 3-oxoacyl-[acyl-carrier-protein] reductase (n-C6:0) (3OAR60), EC 2.3.1.86
   3-Oxohexanoyl-[acyl-carrier protein] + H+ + NADPH ⇌ (R)-3-Hydroxyhexanoyl-[acyl-carrier protein] + NADP+  (cytosol)
   Genes: WP_015148322.1 or WP_015151231.1 or WP_015152026.1

6. 3-hydroxyacyl-[acyl-carrier-protein] dehydratase (n-C6:0) (3HAD60), EC 4.2.1.59
   (R)-3-Hydroxyhexanoyl-[acyl-carrier protein] → H2O + Trans-Hex-2-enoyl-[acyl-carrier protein]  (cytosol)
   Genes: WP_015152035.1

7. Enoyl-[acyl-carrier-protein] reductase (NADPH) (n-C6:0) (EAR60y), EC 2.3.1.86
   H+ + NADPH + Trans-Hex-2-enoyl-[acyl-carrier protein] → Hexanoyl-ACP (n-C6:0ACP) + NADP+  (cytosol)
   Genes: WP_015150863.1

8. 3-oxoacyl-[acyl-carrier-protein] synthase (n-C8:0) (3OAS80), EC 2.3.1.86
   H+ + Hexanoyl-ACP (n-C6:0ACP) + Malonyl-[acyl-carrier protein] → 3-Oxooctanoyl-[acyl-carrier protein] + Acyl carrier protein + CO2  (cytosol)
   Genes: WP_015151482.1 or WP_044195382.1 or WP_071884380.1

9. 3-oxoacyl-[acyl-carrier-protein] reductase (n-C8:0) (3OAR80), EC 2.3.1.86
   3-Oxooctanoyl-[acyl-carrier protein] + H+ + NADPH ⇌ (R)-3-Hydroxyoctanoyl-[acyl-carrier protein] + NADP+  (cytosol)
   Genes: WP_015148322.1 or WP_015151231.1 or WP_015152026.1

10. 3-hydroxyacyl-[acyl-carrier-protein] dehydratase (n-C8:0) (3HAD80), EC 4.2.1.59
   (R)-3-Hydroxyoctanoyl-[acyl-carrier protein] → H2O + Trans-Oct-2-enoyl-[acyl-carrier protein]  (cytosol)
   Genes: WP_015152035.1

11. Enoyl-[acyl-carrier-protein] reductase (NADPH) (n-C8:0) (EAR80y), EC 2.3.1.86
   H+ + NADPH + Trans-Oct-2-enoyl-[acyl-carrier protein] → NADP+ + Octanoyl-ACP (n-C8:0ACP)  (cytosol)
   Genes: WP_015150863.1

12. 3-oxoacyl-[acyl-carrier-protein] synthase (n-C10:0) (3OAS100), EC 2.3.1.86
   H+ + Malonyl-[acyl-carrier protein] + Octanoyl-ACP (n-C8:0ACP) → 3-Oxodecanoyl-[acyl-carrier protein] + Acyl carrier protein + CO2  (cytosol)
   Genes: WP_015151482.1 or WP_044195382.1 or WP_071884380.1

13. 3-oxoacyl-[acyl-carrier-protein] reductase (n-C10:0) (3OAR100), EC 2.3.1.86
   3-Oxodecanoyl-[acyl-carrier protein] + H+ + NADPH ⇌ (R)-3-Hydroxydecanoyl-[acyl-carrier protein] + NADP+  (cytosol)
   Genes: WP_015148322.1 or WP_015151231.1 or WP_015152026.1

14. 3-hydroxyacyl-[acyl-carrier-protein] dehydratase (n-C10:0) (3HAD100), EC 4.2.1.59
   (R)-3-Hydroxydecanoyl-[acyl-carrier protein] → H2O + Trans-Dec-2-enoyl-[acyl-carrier protein]  (cytosol)
   Genes: WP_015152035.1

15. Enoyl-[acyl-carrier-protein] reductase (NADPH) (n-C10:0) (EAR100y), EC 2.3.1.86
   H+ + NADPH + Trans-Dec-2-enoyl-[acyl-carrier protein] → Decanoyl-ACP (n-C10:0ACP) + NADP+  (cytosol)
   Genes: WP_015150863.1

16. 3-oxoacyl-[acyl-carrier-protein] synthase (n-C12:0) (3OAS120), EC 2.3.1.86
   Decanoyl-ACP (n-C10:0ACP) + H+ + Malonyl-[acyl-carrier protein] → 3-Oxododecanoyl-[acyl-carrier protein] + Acyl carrier protein + CO2  (cytosol)
   Genes: WP_015151482.1 or WP_044195382.1 or WP_071884380.1

17. 3-oxoacyl-[acyl-carrier-protein] reductase (n-C12:0) (3OAR120), EC 2.3.1.86
   3-Oxododecanoyl-[acyl-carrier protein] + H+ + NADPH ⇌ (R)-3-Hydroxydodecanoyl-[acyl-carrier protein] + NADP+  (cytosol)
   Genes: WP_015148322.1 or WP_015151231.1 or WP_015152026.1

18. 3-hydroxyacyl-[acyl-carrier-protein] dehydratase (n-C12:0) (3HAD120), EC 4.2.1.59
   (R)-3-Hydroxydodecanoyl-[acyl-carrier protein] → H2O + Trans-Dodec-2-enoyl-[acyl-carrier protein]  (cytosol)
   Genes: WP_015152035.1

19. Enoyl-[acyl-carrier-protein] reductase (NADPH) (n-C12:0) (EAR120y), EC 2.3.1.86
   H+ + NADPH + Trans-Dodec-2-enoyl-[acyl-carrier protein] → Dodecanoyl-ACP (n-C12:0ACP) + NADP+  (cytosol)
   Genes: WP_015150863.1

20. 3-oxoacyl-[acyl-carrier-protein] synthase (n-C14:0) (3OAS140), EC 2.3.1.86
   Dodecanoyl-ACP (n-C12:0ACP) + H+ + Malonyl-[acyl-carrier protein] → 3-Oxotetradecanoyl-[acyl-carrier protein] + Acyl carrier protein + CO2  (cytosol)
   Genes: WP_015151482.1 or WP_044195382.1 or WP_071884380.1

21. 3-oxoacyl-[acyl-carrier-protein] reductase (n-C14:0) (3OAR140), EC 2.3.1.86
   3-Oxotetradecanoyl-[acyl-carrier protein] + H+ + NADPH ⇌ (R)-3-Hydroxytetradecanoyl-[acyl-carrier protein] + NADP+  (cytosol)
   Genes: WP_015148322.1 or WP_015151231.1 or WP_015152026.1

22. 3-hydroxyacyl-[acyl-carrier-protein] dehydratase (n-C14:0) (3HAD140), EC 4.2.1.59
   (R)-3-Hydroxytetradecanoyl-[acyl-carrier protein] → H2O + Trans-Tetradec-2-enoyl-[acyl-carrier protein]  (cytosol)
   Genes: WP_015152035.1

23. Enoyl-[acyl-carrier-protein] reductase (NADPH) (n-C14:0) (EAR140y), EC 2.3.1.86
   H+ + NADPH + Trans-Tetradec-2-enoyl-[acyl-carrier protein] → Myristoyl-ACP (n-C14:0ACP) + NADP+  (cytosol)
   Genes: WP_015150863.1

24. 3-oxoacyl-[acyl-carrier-protein] synthase (n-C16:0) (3OAS160), EC 2.3.1.86
   H+ + Malonyl-[acyl-carrier protein] + Myristoyl-ACP (n-C14:0ACP) → 3-Oxohexadecanoyl-[acyl-carrier protein] + Acyl carrier protein + CO2  (cytosol)
   Genes: WP_015151482.1 or WP_044195382.1 or WP_071884380.1

25. 3-oxoacyl-[acyl-carrier-protein] reductase (n-C16:0) (3OAR160), EC 2.3.1.86
   3-Oxohexadecanoyl-[acyl-carrier protein] + H+ + NADPH ⇌ R-3-hydroxypalmitoyl-[acyl-carrier protein] + NADP+  (cytosol)
   Genes: WP_015148322.1 or WP_015151231.1 or WP_015152026.1

26. 3-hydroxyacyl-[acyl-carrier-protein] dehydratase (n-C16:0) (3HAD160), EC 4.2.1.59
   R-3-hydroxypalmitoyl-[acyl-carrier protein] → H2O + Trans-Hexadec-2-enoyl-[acyl-carrier protein]  (cytosol)
   Genes: WP_015152035.1

27. Enoyl-[acyl-carrier-protein] reductase (NADPH) (n-C16:0) (EAR160y), EC 1.3.1.10
   H+ + NADPH + Trans-Hexadec-2-enoyl-[acyl-carrier protein] → NADP+ + Palmitoyl-ACP (n-C16:0ACP)  (cytosol)
   Genes: WP_015150863.1

28. 3-oxoacyl-[acyl-carrier-protein] synthase (n-C18:0) (3OAS180), EC 2.3.1.41
   H+ + Malonyl-[acyl-carrier protein] + Palmitoyl-ACP (n-C16:0ACP) → 3-Oxooctadecanoyl-[acyl-carrier protein] + Acyl carrier protein + CO2  (cytosol)
   Genes: WP_015151482.1 or WP_044195382.1 or WP_071884380.1

29. 3-oxoacyl-[acyl-carrier-protein] reductase (n-C18:0) (3OAR180), EC 1.1.1.100
   3-Oxooctadecanoyl-[acyl-carrier protein] + H+ + NADPH ⇌ (R)-3-Hydroxyoctadecanoyl-[acyl-carrier protein] + NADP+  (cytosol)
   Genes: WP_015148322.1 or WP_015151231.1 or WP_015152026.1

30. 3-hydroxyacyl-[acyl-carrier-protein] dehydratase (n-C18:0) (3HAD180), EC 4.2.1.61
   (R)-3-Hydroxyoctadecanoyl-[acyl-carrier protein] → H2O + Trans-octadec-2-enoyl-[acyl-carrier protein]  (cytosol)
   Genes: WP_015152035.1

31. Enoyl-[acyl-carrier-protein] reductase (NADPH) (n-C18:0) (EAR180y), EC 1.3.1.10
   H+ + NADPH + Trans-octadec-2-enoyl-[acyl-carrier protein] → NADP+ + Octadecanoyl-ACP (n-C18:0ACP)  (cytosol)
   Genes: WP_015150863.1

32. Acyl-[acyl-carrier-protein] synthetase (n-C14:0) (AACPS1), EC 6.2.1.20
   Acyl carrier protein + ATP + Tetradecanoate (n-C14:0) → AMP + Myristoyl-ACP (n-C14:0ACP) + Diphosphate  (cytosol)
   Genes: WP_015151036.1

33. Acyl-[acyl-carrier-protein] synthetase  (n-C14:1) (AACPS2), EC 6.2.1.20
   Acyl carrier protein + ATP + Tetradecenoate (n-C14:1) → AMP + Diphosphate + Cis-tetradec-7-enoyl-[acyl-carrier protein] (n-C14:1)  (cytosol)
   Genes: WP_015151036.1

34. 3-oxoacyl-[acyl-carrier-protein] synthase (n-C16:1) (3OAS161), EC 2.3.1.41
   H+ + Malonyl-[acyl-carrier protein] + Cis-tetradec-7-enoyl-[acyl-carrier protein] (n-C14:1) → 3-oxo-cis-palm-9-eoyl-[acyl-carrier protein] + Acyl carrier protein + CO2  (cytosol)
   Genes: WP_015151482.1 or WP_044195382.1 or WP_071884380.1

35. 3-oxoacyl-[acyl-carrier-protein] reductase (n-C16:1) (3OAR161), EC 1.1.1.100
   3-oxo-cis-palm-9-eoyl-[acyl-carrier protein] + H+ + NADPH → (R)-3-hydroxy-cis-palm-9-eoyl-[acyl-carrier protein] + NADP+  (cytosol)
   Genes: WP_015148322.1 or WP_015151231.1 or WP_015152026.1

36. 3-hydroxyacyl-[acyl-carrier-protein] dehydratase (n-C16:1) (3HAD161), EC 4.2.1.61
   (R)-3-hydroxy-cis-palm-9-eoyl-[acyl-carrier protein] → H2O + Trans-3-cis-9-palmitoleoyl-[acyl-carrier protein]  (cytosol)
   Genes: WP_015152035.1

37. Enoyl-[acyl-carrier-protein] reductase (NADPH) (n-C16:1) (EAR161y), EC 1.3.1.10
   H+ + NADPH + Trans-3-cis-9-palmitoleoyl-[acyl-carrier protein] → Cis-hexadec-9-enoyl-[acyl-carrier protein] (n-C16:1) + NADP+  (cytosol)
   Genes: WP_015150863.1

38. 3-oxoacyl-[acyl-carrier-protein] synthase (n-C18:1) (3OAS181), EC 2.3.1.179
   H+ + Cis-hexadec-9-enoyl-[acyl-carrier protein] (n-C16:1) + Malonyl-[acyl-carrier protein] → 3-oxo-cis-vacc-11-enoyl-[acyl-carrier protein] + Acyl carrier protein + CO2  (cytosol)
   Genes: WP_015151482.1 or WP_044195382.1 or WP_071884380.1

39. 3-oxoacyl-[acyl-carrier-protein] reductase (n-C18:1) (3OAR181), EC 1.1.1.100
   3-oxo-cis-vacc-11-enoyl-[acyl-carrier protein] + H+ + NADPH → (R)-3-hydroxy-cis-vacc-11-enoyl-[acyl-carrier protein] + NADP+  (cytosol)
   Genes: WP_015148322.1 or WP_015151231.1 or WP_015152026.1

40. 3-hydroxyacyl-[acyl-carrier-protein] dehydratase (n-C18:1) (3HAD181), EC 4.2.1.61
   (R)-3-hydroxy-cis-vacc-11-enoyl-[acyl-carrier protein] → H2O + Trans-3-cis-11-vacceoyl-[acyl-carrier protein]  (cytosol)
   Genes: WP_015152035.1

41. Enoyl-[acyl-carrier-protein] reductase (NADPH) (n-C18:1) (EAR181y), EC 1.3.1.10
   H+ + NADPH + Trans-3-cis-11-vacceoyl-[acyl-carrier protein] → NADP+ + Cis-octadec-11-enoyl-[acyl-carrier protein] (n-C18:1)  (cytosol)
   Genes: WP_015150863.1

42. Acyl-[acyl-carrier-protein] synthetase  (n-C16:0) (AACPS3), EC 6.2.1.20
   Acyl carrier protein + ATP + Hexadecanoate (n-C16:0) → AMP + Palmitoyl-ACP (n-C16:0ACP) + Diphosphate  (cytosol)
   Genes: WP_015151036.1

43. Acyl-[acyl-carrier-protein] synthetase  (n-C16:1) (AACPS4)
   Acyl carrier protein + ATP + Hexadecenoate (n-C16:1) → AMP + Cis-hexadec-9-enoyl-[acyl-carrier protein] (n-C16:1) + Diphosphate  (cytosol)
   Genes: WP_015151036.1

44. Acyl-[acyl-carrier-protein] synthetase  (n-C18:1) (AACPS5)
   Acyl carrier protein + ATP + Octadecenoate (n-C18:1) → AMP + Cis-octadec-11-enoyl-[acyl-carrier protein] (n-C18:1) + Diphosphate  (cytosol)
   Genes: WP_015151036.1

45. Acyl-[acyl-carrier-protein] synthetase  (n-C18:0) (AACPS6), EC 6.2.1.20
   Acyl carrier protein + ATP + Octadecanoate (n-C18:0) → AMP + Octadecanoyl-ACP (n-C18:0ACP) + Diphosphate  (cytosol)
   Genes: WP_015151036.1

46. Acyl-[acyl-carrier-protein] synthetase  (n-C12:0) (AACPS7), EC 6.2.1.
   Acyl carrier protein + ATP + Dodecanoate (n-C12:0) → AMP + Dodecanoyl-ACP (n-C12:0ACP) + Diphosphate  (cytosol)
   Genes: WP_015151036.1

47. Acyl-[acyl-carrier-protein] synthetase  (n-C10:0) (AACPS8), EC 6.2.1.20
   Acyl carrier protein + ATP + Decanoate (n-C10:0) → AMP + Decanoyl-ACP (n-C10:0ACP) + Diphosphate  (cytosol)
   Genes: WP_015151036.1

48. Fatty-acyl-ACP hydrolase (FA100ACPHi), EC 3.1.2.21
   Decanoyl-ACP (n-C10:0ACP) + H2O → Acyl carrier protein + Decanoate (n-C10:0) + H+  (cytosol)

49. Acyl-[acyl-carrier-protein] synthetase  (n-C8:0) (AACPS9), EC 6.2.1.
   Acyl carrier protein + ATP + Octanoate (n-C8:0) → AMP + Octanoyl-ACP (n-C8:0ACP) + Diphosphate  (cytosol)
   Genes: WP_015151036.1

50. Fatty-acyl-ACP hydrolase (FA80ACPHi), EC 3.1.2.21
   H2O + Octanoyl-ACP (n-C8:0ACP) → Acyl carrier protein + H+ + Octanoate (n-C8:0)  (cytosol)

51. Trans-2-decenoyl-ACP isomerase (T2DECAI)
   Trans-Dec-2-enoyl-[acyl-carrier protein] ⇌ Cis-dec-3-enoyl-[acyl-carrier protein] (n-C10:1)  (cytosol)

52. 3-oxoacyl-[acyl-carrier-protein] synthase (n-C12:1) (3OAS121), EC 2.3.1.41
   Cis-dec-3-enoyl-[acyl-carrier protein] (n-C10:1) + H+ + Malonyl-[acyl-carrier protein] → 3-oxo-cis-dodec-5-enoyl-[acyl-carrier protein] + Acyl carrier protein + CO2  (cytosol)
   Genes: WP_015151482.1 or WP_044195382.1 or WP_071884380.1

53. 3-oxoacyl-[acyl-carrier-protein] reductase (n-C12:1) (3OAR121), EC 1.1.1.100
   3-oxo-cis-dodec-5-enoyl-[acyl-carrier protein] + H+ + NADPH → (R)-3-hydroxy-cis-dodec-5-enoyl-[acyl-carrier protein] + NADP+  (cytosol)
   Genes: WP_015148322.1 or WP_015151231.1 or WP_015152026.1

54. 3-hydroxyacyl-[acyl-carrier-protein] dehydratase (n-C12:1) (3HAD121), EC 4.2.1.61
   (R)-3-hydroxy-cis-dodec-5-enoyl-[acyl-carrier protein] → H2O + Trans-3-cis-5-dodecenoyl-[acyl-carrier protein]  (cytosol)
   Genes: WP_015152035.1

55. Enoyl-[acyl-carrier-protein] reductase (NADPH) (n-C12:1) (EAR121y), EC 1.3.1.10
   H+ + NADPH + Trans-3-cis-5-dodecenoyl-[acyl-carrier protein] → Cis-dodec-5-enoyl-[acyl-carrier protein] (n-C12:1) + NADP+  (cytosol)
   Genes: WP_015150863.1

56. 3-oxoacyl-[acyl-carrier-protein] synthase (n-C14:1) (3OAS141), EC 2.3.1.41
   Cis-dodec-5-enoyl-[acyl-carrier protein] (n-C12:1) + H+ + Malonyl-[acyl-carrier protein] → 3-oxo-cis-myristol-7-eoyl-[acyl-carrier protein] + Acyl carrier protein + CO2  (cytosol)
   Genes: WP_015151482.1 or WP_044195382.1 or WP_071884380.1

57. 3-oxoacyl-[acyl-carrier-protein] reductase (n-C14:1) (3OAR141), EC 1.1.1.100
   3-oxo-cis-myristol-7-eoyl-[acyl-carrier protein] + H+ + NADPH → (R)-3-hydroxy-cis-myristol-7-eoyl-[acyl-carrier protein] + NADP+  (cytosol)
   Genes: WP_015148322.1 or WP_015151231.1 or WP_015152026.1

58. 3-hydroxyacyl-[acyl-carrier-protein] dehydratase (n-C14:1) (3HAD141), EC 4.2.1.61
   (R)-3-hydroxy-cis-myristol-7-eoyl-[acyl-carrier protein] → H2O + Trans-3-cis-7-myristoleoyl-[acyl-carrier protein]  (cytosol)
   Genes: WP_015152035.1

59. Enoyl-[acyl-carrier-protein] reductase (NADPH) (n-C14:1) (EAR141y), EC 1.3.1.10
   H+ + NADPH + Trans-3-cis-7-myristoleoyl-[acyl-carrier protein] → NADP+ + Cis-tetradec-7-enoyl-[acyl-carrier protein] (n-C14:1)  (cytosol)
   Genes: WP_015150863.1

60. D-alanine-D-alanine ligase (reversible) (ALAALAr), EC 6.3.2.4
   2 D-Alanine + ATP ⇌ ADP + D-Alanyl-D-alanine + H+ + Phosphate  (cytosol)
   Genes: WP_015150501.1

61. UDP-N-acetylmuramoyl-L-alanyl-D-glutamyl-meso-2,6-diaminopimeloyl-D-alanyl-D-alanine synthetase (UGMDDS), EC 6.3.2.10
   D-Alanyl-D-alanine + ATP + UDP-N-acetylmuramoyl-L-alanyl-D-gamma-glutamyl-meso-2,6-diaminopimelate → ADP + H+ + Phosphate + UDP-N-acetylmuramoyl-L-alanyl-D-glutamyl-meso-2,6-diaminopimeloyl-D-alanyl-D-alanine  (cytosol)
   Genes: WP_015151571.1

62. Phospho-N-acetylmuramoyl-pentapeptide-transferase (meso-2,6-diaminopimelate) (PAPPT3), EC 2.7.8.13
   Undecaprenyl phosphate + UDP-N-acetylmuramoyl-L-alanyl-D-glutamyl-meso-2,6-diaminopimeloyl-D-alanyl-D-alanine → Undecaprenyl-diphospho-N-acetylmuramoyl-L-alanyl-D-glutamyl-meso-2,6-diaminopimeloyl-D-alanyl-D-alanine + UMP  (cytosol)
   Genes: WP_044196303.1

63. UDP-N-acetylglucosamine-N-acetylmuramyl-(pentapeptide)pyrophosphoryl-undecaprenol N-acetylglucosamine transferase (UAGPT3), EC 2.4.1.227
   UDP-N-acetyl-D-glucosamine + Undecaprenyl-diphospho-N-acetylmuramoyl-L-alanyl-D-glutamyl-meso-2,6-diaminopimeloyl-D-alanyl-D-alanine → H+ + Undecaprenyl-diphospho-N-acetylmuramoyl-(N-acetylglucosamine)-L-ala-D-glu-meso-2,6-diaminopimeloyl-D-ala-D-ala + UDP  (cytosol)
   Genes: WP_044196379.1

64. Fatty-acid-CoA thioesterase (tetradecanoate) (FACOAE140), EC 3.1.2.2
   H2O + Tetradecanoyl-CoA (n-C14:0CoA) → CoA + H+ + Tetradecanoate (n-C14:0)  (cytosol)

65. Fatty-acid-CoA thioesterase (hexadecanoate) (FACOAE160), EC 3.1.2.22
   H2O + Palmitoyl-CoA (n-C16:0CoA) → CoA + H+ + Hexadecanoate (n-C16:0)  (cytosol)

66. Fatty-acid-CoA thioesterase (octadecanoate) (FACOAE180), EC 3.1.2.2
   H2O + Stearoyl-CoA (n-C18:0CoA) → CoA + H+ + Octadecanoate (n-C18:0)  (cytosol)

67. Fatty-acid-CoA thioesterase (octadecenoate) (FACOAE181)
   H2O + Octadecenoyl-CoA (n-C18:1CoA) → CoA + H+ + Octadecenoate (n-C18:1)  (cytosol)

68. Fatty-acid-CoA thioesterase (octanoate) (FACOAE80)
   H2O + Octanoyl-CoA (n-C8:0CoA) → CoA + H+ + Octanoate (n-C8:0)  (cytosol)

69. Fatty-acid-CoA ligase (tetradecenoate transport via vectoral Co-A coupling) (FACOAL141t2pp)
   ATP [cytosol] + CoA [cytosol] + H+ [periplasm] + Tetradecenoate (n-C14:1) [periplasm] → AMP [cytosol] + H+ [cytosol] + Diphosphate [cytosol] + Tetradecenoyl-CoA (n-C14:1CoA) [cytosol]

70. Fatty-acid-CoA thioesterase (tetradecenoate) (FACOAE141)
   H2O + Tetradecenoyl-CoA (n-C14:1CoA) → CoA + H+ + Tetradecenoate (n-C14:1)  (cytosol)

71. Fatty-acid-CoA ligase (hexadecenoate transport via vectoral Co-A coupling) (FACOAL161t2pp)
   ATP [cytosol] + CoA [cytosol] + H+ [periplasm] + Hexadecenoate (n-C16:1) [periplasm] → AMP [cytosol] + H+ [cytosol] + Hexadecenoyl-CoA (n-C16:1CoA) [cytosol] + Diphosphate [cytosol]

72. Fatty-acid-CoA thioesterase (hexadecenoate) (FACOAE161)
   H2O + Hexadecenoyl-CoA (n-C16:1CoA) → CoA + H+ + Hexadecenoate (n-C16:1)  (cytosol)

73. Glucosamine-1-phosphate N-acetyltransferase (G1PACT), EC 2.3.1.157
   Acetyl-CoA + D-Glucosamine 1-phosphate → N-Acetyl-D-glucosamine 1-phosphate + CoA + H+  (cytosol)
   Genes: WP_015151047.1

74. UDP-N-acetylglucosamine diphosphorylase (UAGDP), EC 2.7.7.23
   N-Acetyl-D-glucosamine 1-phosphate + H+ + UTP → Diphosphate + UDP-N-acetyl-D-glucosamine  (cytosol)
   Genes: WP_015151047.1

75. UDP-N-acetylglucosamine 1-carboxyvinyltransferase (UAGCVT), EC 2.5.1.7
   Phosphoenolpyruvate + UDP-N-acetyl-D-glucosamine → Phosphate + UDP-N-acetyl-3-O-(1-carboxyvinyl)-D-glucosamine  (cytosol)
   Genes: WP_015148003.1

76. UDP-N-acetylenolpyruvoylglucosamine reductase (UAPGR), EC 1.3.1.98
   H+ + NADPH + UDP-N-acetyl-3-O-(1-carboxyvinyl)-D-glucosamine → NADP+ + UDP-N-acetylmuramate  (cytosol)
   Genes: WP_015146990.1

77. UDP-N-acetylmuramoyl-L-alanine synthetase (UAMAS), EC 6.3.2.8
   L-Alanine + ATP + UDP-N-acetylmuramate → ADP + H+ + Phosphate + UDP-N-acetylmuramoyl-L-alanine  (cytosol)
   Genes: WP_015146991.1

78. UDP-N-acetylmuramoyl-L-alanyl-D-glutamate synthetase (UAMAGS), EC 6.3.2.9
   ATP + D-Glutamate + UDP-N-acetylmuramoyl-L-alanine → ADP + H+ + Phosphate + UDP-N-acetylmuramoyl-L-alanyl-D-glutamate  (cytosol)
   Genes: WP_015148626.1

79. UDP-N-acetylmuramoyl-L-alanyl-D-glutamyl-meso-2,6-diaminopimelate synthetase (UAAGDS), EC 6.3.2.13
   Meso-2,6-Diaminoheptanedioate + ATP + UDP-N-acetylmuramoyl-L-alanyl-D-glutamate → ADP + H+ + Phosphate + UDP-N-acetylmuramoyl-L-alanyl-D-gamma-glutamyl-meso-2,6-diaminopimelate  (cytosol)
   Genes: WP_015149884.1

80. Alpha-D-glucose cytidylyltransferase (G1PCTYT), EC 2.7.7.33
   CTP + D-Glucose 1-phosphate + H+ ⇌ Diphosphate + CDP-glucose  (cytosol)
   Genes: WP_015149724.1

81. CDP glucose 4 6 dehydratase (CDPGLC46DH), EC 4.2.1.45
   CDP-glucose → H2O + CDP-4-dehydro-6-deoxy-D-glucose  (cytosol)

82. CDP 4 dehydro 6 deoxyglucose reductase (CDP4D6DGLCRx)
   H+ + NADH + CDP-4-dehydro-6-deoxy-D-glucose → H2O + NAD+ + CDP-4-dehydro-3-6-dideoxy-D-glucose  (cytosol)

83. CDP abequose synthase (CDPABEQS)
   H+ + NADH + CDP-4-dehydro-3-6-dideoxy-D-glucose → NAD+ + CDP-abequose  (cytosol)

84. Glucose-1-phosphate thymidylyltransferase (G1PTT), EC 2.7.7.24
   DTTP + D-Glucose 1-phosphate + H+ → DTDPglucose + Diphosphate  (cytosol)
   Genes: WP_015149724.1 or WP_044197945.1

85. DTDPglucose 4,6-dehydratase (TDPGDH), EC 4.2.1.46
   DTDPglucose → DTDP-4-dehydro-6-deoxy-D-glucose + H2O  (cytosol)
   Genes: WP_015146934.1 or WP_015148107.1 or WP_015149721.1 or WP_015151203.1

86. DTDP-4-dehydrorhamnose 3,5-epimerase (TDPDRE), EC 5.1.3.13
   DTDP-4-dehydro-6-deoxy-D-glucose → DTDP-4-dehydro-6-deoxy-L-mannose  (cytosol)
   Genes: WP_015146913.1 or WP_015146932.1 or WP_015149726.1

87. DTDP-4-dehydrorhamnose reductase (TDPDRR), EC 1.1.1.133
   DTDP-4-dehydro-6-deoxy-L-mannose + H+ + NADPH → DTDP-L-rhamnose + NADP+  (cytosol)
   Genes: WP_015146912.1 or WP_015147806.1

88. UTP-glucose-1-phosphate uridylyltransferase (irreversible) (GALUi), EC 2.7.7.9
   D-Glucose 1-phosphate + H+ + UTP → Diphosphate + UDPglucose  (cytosol)
   Genes: WP_015146911.1 or WP_015148182.1

89. Glutamine-fructose-6-phosphate transaminase (GF6PTA), EC 2.6.1.16
   D-Fructose 6-phosphate + L-Glutamine → D-Glucosamine 6-phosphate + L-Glutamate  (cytosol)
   Genes: WP_015149785.1

90. Phosphoglucosamine mutase (PGAMT), EC 5.4.2.10
   D-Glucosamine 1-phosphate ⇌ D-Glucosamine 6-phosphate  (cytosol)
   Genes: WP_015146908.1

91. Glutamate racemase (GLUR), EC 5.1.1.3
   D-Glutamate ⇌ L-Glutamate  (cytosol)
   Genes: WP_015150306.1

92. Mannose-1-phosphate guanylyltransferase (GDP) (MAN1PT2), EC 2.7.7.22
   GDP + H+ + D-Mannose 1-phosphate → GDP-D-mannose + Phosphate  (cytosol)
   Genes: WP_015150529.1 or WP_015150530.1

93. GDP-mannose mannosyl hydrolase (GDPMNH)
   GDP-D-mannose + H2O → GDP + H+ + D-Mannose  (cytosol)

94. Myo-inositol 1-phosphatase (MI1PP), EC 3.1.3.25
   H2O + 1D-myo-Inositol 1-phosphate → Myo-Inositol + Phosphate  (cytosol)
   Genes: WP_015147712.1 or WP_015149334.1

95. O-antigen Acetyl-Transferase (OACT)
   Acetyl-CoA + Undecaprenyl diphosphate galactose-rhamnose-mannose-abequose → CoA + Undecaprenyl diphosphate galactose-rhamnose-mannose-abequose-acetyl  (cytosol)

96. Undecaprenyl-diphosphatase (UDCPDP)
   H2O + Undecaprenyl diphosphate → H+ + Phosphate + Undecaprenyl phosphate  (cytosol)
   Genes: WP_015149324.1

97. Undecaprenyl phosphate transport (external to cytoplasm) (UDCPPtexi)
   Undecaprenyl phosphate [extracellular space] → Undecaprenyl phosphate [cytosol]